One subsystem of EMBL GEMs Flavobacterium filum DSM 17961, a genome-scale metabolic model of Flavobacterium filum DSM 17961: 3 reactions and 1 gene.
The model file names no subsystems; reactions are grouped by the subsystem or pathway that their identifiers have in BiGG, VMH, KEGG or MetaCyc, so a group may be only a fragment of its pathway.

- GTP + R Mevalonate → GDP + H+ + R 5 Phosphomevalonate in the cytosol. Mevalonate kinase  gtp (EC 2.7.1.36), no gene assigned.
- ATP + R 5 Phosphomevalonate → ADP + R 5 Diphosphomevalonate in the cytosol. Phosphomevalonate kinase (EC 2.7.4.2), no gene assigned.
- ATP + R 5 Diphosphomevalonate → ADP + CO2 + Isopentenyl diphosphate + Phosphate in the cytosol. Diphosphomevalonate decarboxylase (EC 4.1.1.33), encoded by WP_026712087.1.

Subsystem: Sterol Biosynthesis